Organism: Caldivirga maquilingensis IC-167, genome GCF_000018305.1 (Crenarchaeota); 5 of 12 orthologous groups of one pathway present.

- MenH, 2-succinyl-6-hydroxy-2,4-cyclohexadiene-1-carboxylate synthase (COG0596; EC 4.2.99.20): CMAQ_RS03560 (WP_012185757.1, 201 aa), CMAQ_RS04540 (WP_048062674.1, 198 aa)
- MenA, 1,4-dihydroxy-2-naphthoate polyprenyltransferase (COG1575; EC 2.5.1.74): CMAQ_RS06360 (WP_048062721.1, 314 aa)
- MqnA, Chorismate dehydratase (COG1427; EC 4.2.1.151): CMAQ_RS07295 (WP_012186462.1, 245 aa)
- Add, 6-amino-6-deoxyfutalosine deaminase (COG1816; EC 3.5.4.40): CMAQ_RS08350 (WP_012186665.1, 348 aa)
- MqnD, 1,4-dihydroxy-6-naphtoate synthase (COG2107; EC 4.1.-.-): CMAQ_RS08275 (WP_012186650.1, 266 aa)
Not found in this genome: MenF (COG1169), MenD (COG1165), MenC (COG1441), MenE/FadK (COG0318), MenB (COG0447), FadM (COG0824), MtnN (COG0775)

Pathway or system: Menaquinone biosynthesis.
